Organism: Bifidobacterium moukalabense DSM 27321. Proteins placed by automatic annotation (unreviewed entries).

Sub-pathway: UDP from UMP (UMPK route)
Step 1 of 1: UMP kinase (EC 2.7.4.22). Genes: pyrH (BMOU_1107, W4N924)
  UMP + ATP = UDP + ADP [RHEA:24400]

Sub-pathway: CTP from UDP
Step 2 of 2: CTP synthase (glutamine hydrolyzing) (EC 6.3.4.2). Genes: pyrG (BMOU_0938, W4N9W5)
  UTP + L-glutamine + ATP + H2O = CTP + L-glutamate + ADP + phosphate + 2 H(+) [RHEA:26426]
  L-glutamine + H2O = L-glutamate + NH4(+) [RHEA:15889]
  UTP + NH4(+) + ATP = CTP + ADP + phosphate + 2 H(+) [RHEA:16597]

Pathway: CTP biosynthesis via de novo pathway (pyrimidine metabolism) in Bifidobacterium moukalabense DSM 27321.
